One subsystem of Path2Models BMID000000140639, a genome-scale metabolic model of Entamoeba dispar (strain ATCC PRA-260 / SAW760): 21 reactions and 21 genes.
The model assigns no subsystems; reactions are grouped by the KEGG pathway of their KEGG reaction, so a group may be only a fragment of its pathway. Arrows are two-way because the pipeline did not curate directions.

reaction | equation | compartment | EC | gene rule | PMID
L-Cysteine:tRNA(Cys) ligase (AMP-forming) | H(+) + ATP + L-cysteine zwitterion + tRNA(Cys) <-> diphosphate(3-) + AMP + L-cysteinyl-tRNA(Cys) | intracellular | 6.1.1.16 | EDI_201870 | -
L-Isoleucine:tRNA(Ile) ligase (AMP-forming) | H(+) + diphosphate(3-) + AMP + L-isoleucyl-tRNA(Ile) <-> L-isoleucine zwitterion + ATP + tRNA(Ile) | intracellular | 6.1.1.5 | EDI_049880 | -
L-Asparagine:tRNA(Asn) ligase (AMP-forming) | H(+) + diphosphate(3-) + AMP + Asn-tRNA(Asn) <-> L-asparagine zwitterion + ATP + tRNA(Asn) | intracellular | 6.1.1.22 | EDI_190470 | -
L-Histidine:tRNA(His) ligase (AMP-forming) | H(+) + diphosphate(3-) + AMP + L-histidyl-tRNA(His) <-> L-histidine zwitterion + ATP + tRNA(His) | intracellular | 6.1.1.21 | EDI_165700 | -
L-Phenylalanine:tRNA(Ala) ligase (AMP-forming) | H(+) + diphosphate(3-) + AMP + L-phenylalanyl-tRNA(Phe) <-> ATP + tRNA(Phe) + L-phenylalanine | intracellular | 6.1.1.20 | EDI_203270 or EDI_269510 | -
L-Arginine:tRNA(Arg) ligase (AMP-forming) | 2 H(+) + diphosphate(3-) + AMP + Arg-tRNA(Arg) <-> ATP + L-argininium(1+) + tRNA(Arg) | intracellular | 6.1.1.19 | EDI_190560 | -
L-Glutamine:tRNA(Gln) ligase (AMP-forming) | H(+) + diphosphate(3-) + AMP + Gln-tRNA(Gln) <-> ATP + L-glutamine zwitterion + tRNA(Gln) | intracellular | 6.1.1.18 | EDI_044250 | -
glycine:tRNA(Gly) ligase (AMP-forming) | H(+) + diphosphate(3-) + AMP + glycyl-tRNA(Gly) <-> glycine + ATP + tRNA(Gly) | intracellular | 6.1.1.14 | EDI_275800 | -
L-Aspartate:tRNA(Asp) ligase (AMP-forming) | ATP + L-aspartate(1-) + tRNA(Asp) <-> diphosphate(3-) + AMP + L-aspartyl-tRNA(Asn) | intracellular | 6.1.1.12, 6.1.1.23 | EDI_139190 | -
L-Serine:tRNA(Ser) ligase (AMP-forming) | H(+) + diphosphate(3-) + AMP + L-seryl-tRNA(Ser) <-> ATP + L-serine + tRNA(Ser) | intracellular | 6.1.1.11 | EDI_026550 | -
L-serine:tRNASec ligase (AMP-forming) | H(+) + ATP + L-serine + tRNA(Sec) <-> diphosphate(3-) + AMP + L-seryl-tRNA(Sec) | intracellular | 6.1.1.11 | EDI_026550 | -
L-Methionine:tRNAMet ligase (AMP-forming) | H(+) + diphosphate(3-) + AMP + Met-tRNA(Met) <-> ATP + L-methionine zwitterion + tRNA(Met) | intracellular | 6.1.1.10 | EDI_141460 | -
L-Valine:tRNAVal ligase (AMP-forming) | H(+) + diphosphate(3-) + AMP + L-valyl-tRNA(Val) <-> L-valine zwitterion + ATP + tRNA(Val) | intracellular | 6.1.1.9 | EDI_171550 | -
L-Alanine:tRNA(Ala) ligase (AMP-forming) | H(+) + diphosphate(3-) + AMP + Ala-tRNA(Ala) <-> ATP + L-alanine zwitterion + tRNA(Ala) | intracellular | 6.1.1.7 | EDI_097900 | -
L-Lysine:tRNALys ligase (AMP-forming) | H(+) + ATP + L-lysinium(1+) + MNXM95609 <-> diphosphate(3-) + AMP + L-lysyl-tRNA(Lys) | intracellular | 6.1.1.6 | EDI_343790 | -
L-Leucine:tRNA(Leu) ligase (AMP-forming) | H(+) + diphosphate(3-) + AMP + Leu-tRNA(Leu) <-> L-leucine zwitterion + ATP + tRNA(Leu) | intracellular | 6.1.1.4 | EDI_060790 | -
L-Threonine:tRNA(Thr) ligase (AMP-forming) | H(+) + diphosphate(3-) + AMP + L-threonyl-tRNA(Thr) <-> L-threonine zwitterion + ATP + tRNA(Thr) | intracellular | 6.1.1.3 | EDI_046660 | -
L-Tryptophan -tRNA(Trp) ligase (AMP-forming) | H(+) + diphosphate(3-) + AMP + L-tryptophyl-tRNA(Trp) <-> ATP + tRNA(Trp) + L-tryptophan zwitterion | intracellular | 6.1.1.2 | EDI_025510 | -
L-Tyrosine:tRNA(Tyr) ligase (AMP-forming) | H(+) + diphosphate(3-) + AMP + L-tyrosyl-tRNA(Tyr) <-> ATP + L-tyrosine zwitterion + tRNA(Tyr) | intracellular | 6.1.1.1 | EDI_193180 | -
L-proline:tRNA(Pro) ligase (AMP-forming) | H(+) + diphosphate(3-) + AMP + L-prolyl-tRNA(Pro) <-> L-proline + ATP + tRNA(Pro) | intracellular | 6.1.1.15 | EDI_351310 | -
L-glutamate:tRNA(Glu) ligase (AMP-forming) | ATP + L-glutamate + tRNA(Glu) <-> diphosphate(3-) + AMP + L-glutamyl-tRNA(Glu) | intracellular | 6.1.1.17, 6.1.1.24 | EDI_306280 | -

Subsystem: Aminoacyl-tRNA biosynthesis